Organism: Eucalyptus grandis
Source: EgrandisCyc enzyme list, placed on PMN pathways by enzyme name (computationally predicted pathway/genome database)

Reaction steps:
1. L-threonine => (Z)-2-aminobutenoate + H2O
   enzyme: threonine deaminase, encoded by Eucgr.A01588, Eucgr.A01589
2. (Z)-2-aminobutenoate => 2-iminobutanoate (spontaneous)
3. 2-iminobutanoate + H2O => 2-oxobutanoate + ammonium (EC 3.5.99.10; spontaneous)
   follows step 1
4. H+ + pyruvate + 2-oxobutanoate => (S)-2-aceto-2-hydroxybutanoate + CO2 (EC 2.2.1.6)
   no enzyme is linked to this step in the database
   follows step 1
5. H+ + (S)-2-aceto-2-hydroxybutanoate + NADPH => (R)-2,3-dihydroxy-3-methylpentanoate + NADP+ (EC 1.1.1.86)
   no enzyme is linked to this step in the database
6. (R)-2,3-dihydroxy-3-methylpentanoate => (3S)-3-methyl-2-oxopentanoate + H2O (EC 4.2.1.9)
   no enzyme is linked to this step in the database
7. L-glutamate + (3S)-3-methyl-2-oxopentanoate => L-isoleucine + 2-oxoglutarate (EC 2.6.1.42)
   no enzyme is linked to this step in the database

Genes (2): Eucgr.A01588, Eucgr.A01589

Pathway name: L-isoleucine biosynthesis I (from threonine)

Identifier: ILEUSYN-PWY
Pathway class: L-isoleucine Biosynthesis
Part of: superpathway of branched chain amino acid biosynthesis; superpathway of L-isoleucine biosynthesis I; superpathway of isoleucine and valine biosynthesis
Linked pathways: L-threonine -> L-threonine biosynthesis
Evidence in the reference record: experimental

Summary (from the reference record of this pathway):
All three branched-chain amino acids, leucine, isoleucine and valine, are essential amino acids, which human and animals must obtain from their diet. The biosynthesis pathways in plants are largely inferred from microbial pathways. Valine and leucine are both derived from pyruvate. Their biosynthesis shares the same initial steps. On the other hand, isoleucine is derived from threonine. However, the isoleucine biosynthesis pathway is almost parallel to valine biosynthesis, except for its first step which involves a threonine deaminase. These two pathways share four common enzymes, each enzyme has dual substrate specificity. Many steps in the branched-chain amino acid biosynthesis pathways are commercially significant targets for herbicides. They include threonine deaminase, acetolactate synthase, and ketol-acid reductoisomerase. This pathway occurs in plastids.
